Organism: Morus notabilis
Source: PlantRegMap
Method: promoter scan with the factor's binding motif, no further support

Genes with the motif in their promoter (258):
G-type, Glutamate-1-semialdehyde, L484_000007, L484_000090, L484_000173, L484_000252, L484_000338, L484_000457, L484_000588, L484_000659, L484_000796, L484_000990, L484_001077, L484_001129, L484_001132, L484_001249, L484_001348, L484_001880, L484_001963, L484_002008, L484_002021, L484_002305, L484_002391, L484_002393, L484_002402,
L484_002495, L484_002694, L484_002779, L484_002822, L484_002981, L484_003304, L484_003371, L484_003389, L484_003664, L484_003856, L484_003976, L484_004102, L484_004129, L484_004191, L484_004248, L484_004260, L484_004504, L484_004593, L484_004605, L484_004635, L484_004638, L484_004639, L484_004648, L484_004689, L484_004694,
L484_004786, L484_004813, L484_005015, L484_005106, L484_005130, L484_005321, L484_005414, L484_005460, L484_005505, L484_005541, L484_005675, L484_005733, L484_005775, L484_005831, L484_005856, L484_005934, L484_005952, L484_006139, L484_006140, L484_006381, L484_006429, L484_006464, L484_006689, L484_006699, L484_006792,
L484_007032, L484_007124, L484_007306, L484_007319, L484_007575, L484_007736, L484_007818, L484_007995, L484_008123, L484_008213, L484_008232, L484_008291, L484_008301, L484_008637, L484_008768, L484_008808, L484_009098, L484_009106, L484_009299, L484_009435, L484_009495, L484_009573, L484_009684, L484_009709, L484_009884,
L484_010110, L484_010148, L484_010344, L484_010488, L484_010760, L484_010761, L484_010895, L484_010908, L484_011046, L484_011073, L484_011811, L484_011901, L484_012121, L484_012217, L484_012413, L484_012714, L484_012743, L484_012899, L484_013191, L484_013296, L484_013439, L484_013440, L484_013456, L484_013544, L484_013674,
L484_013698, L484_013773, L484_013885, L484_013900, L484_013982, L484_014073, L484_014558, L484_014561, L484_014825, L484_015040, L484_015252, L484_015324, L484_015343, L484_015378, L484_015496, L484_015579, L484_015780, L484_015789, L484_015790, L484_016002, L484_016107, L484_016167, L484_016235, L484_016262, L484_016335,
L484_016372, L484_016441, L484_016587, L484_017011, L484_017254, L484_017381, L484_017389, L484_017531, L484_017823, L484_017873, L484_018029, L484_018078, L484_018136, L484_018143, L484_018361, L484_018414, L484_018453, L484_018497, L484_018505, L484_018540, L484_018608, L484_018610, L484_018638, L484_018734, L484_018871,
L484_019080, L484_019140, L484_019151, L484_019229, L484_019272, L484_019277, L484_019350, L484_019407, L484_019561, L484_019617, L484_019619, L484_019687, L484_019817, L484_019870, L484_019952, L484_020098, L484_020173, L484_020569, L484_020682, L484_020703, L484_020753, L484_020778, L484_020879, L484_020996, L484_021256,
L484_021311, L484_021592, L484_021673, L484_021863, L484_021913, L484_022025, L484_022120, L484_022225, L484_022232, L484_023115, L484_023146, L484_023168, L484_023189, L484_023244, L484_023846, L484_023880, L484_023885, L484_023910, L484_024121, L484_024214, L484_024594, L484_024612, L484_024681, L484_024702, L484_025030,
L484_025044, L484_025119, L484_025314, L484_025318, L484_025545, L484_025600, L484_025614, L484_025689, L484_025794, L484_025914, L484_026450, L484_026517, L484_026527, L484_026560, L484_026743, L484_026834, L484_026888, L484_026980, L484_026981, L484_026996, L484_027120, L484_027316, L484_027367, L484_027407, L484_027417,
L484_027537, L484_027695, L484_027703, L484_028021, L484_028099, LRR, Protein, Receptor-like

Regulon: L484_008420 targets
